# Starch and sucrose metabolism - Ferrovum myxofaciens
KEGG pathway fmy00500
Organism: Ferrovum myxofaciens (Prokaryotes > Bacteria > Betaproteobacteria > Ferrovum)
Genes are placed on KEGG's reference pathway by orthology. The organism may not use every step.
Class: Metabolism > Carbohydrate metabolism

## Trehalose biosynthesis, D-glucose-1P => trehalose (module M00565, complete in this genome)
(1) D-Glucose 1-phosphate => ADP-glucose. ATP + D-Glucose 1-phosphate <=> Diphosphate + ADP-glucose (R00948, EC 2.7.7.27). Catalysed by glucose-1-phosphate adenylyltransferase: glgC (HO273_02335), glgC (HO273_04320).
(2) ADP-glucose => Amylose. ADP-glucose + Amylose <=> ADP + Amylose (R02421, EC 2.4.1.21). Catalysed by starch synthase: glgA (HO273_02350).
(3) Amylose <=> Starch (R02110, EC 2.4.1.18). Catalysed by 1,4-alpha-glucan branching enzyme: glgB (HO273_02340), glgB (HO273_04475).
(4) Starch => Maltodextrin. Starch + n H2O <=> (n+1) Maltodextrin (R11261, EC 3.2.1.68). Catalysed by isoamylase: glgX (HO273_04460).
(5) Maltodextrin <=> 1-alpha-D-[(1->4)-alpha-D-Glucosyl](n-1)-alpha-D-glucopyranoside (R01824, EC 5.4.99.15). Catalysed by (1->4)-alpha-D-glucan 1-alpha-D-glucosylmutase: HO273_04450.
(6) 1-alpha-D-[(1->4)-alpha-D-Glucosyl](n-1)-alpha-D-glucopyranoside => alpha,alpha-Trehalose. 1-alpha-D-[(1->4)-alpha-D-Glucosyl](n-1)-alpha-D-glucopyranoside + H2O <=> alpha,alpha-Trehalose + Maltodextrin (R11256, EC 3.2.1.141). Catalysed by maltooligosyltrehalose trehalohydrolase: treZ (HO273_04455).

## Glycogen degradation, glycogen => glucose-6P (module M00855, partly present)
(1) Starch => D-Glucose 1-phosphate. Starch + Orthophosphate <=> Amylose + D-Glucose 1-phosphate (R02111, EC 2.4.1.1). Catalysed by glycogen phosphorylase: glgP (HO273_02355), HO273_12180, HO273_12640; 4-alpha-glucanotransferase: HO273_04450; 4-alpha-glucanotransferase: HO273_02325.
(2) D-Glucose 1-phosphate <=> D-Glucose 6-phosphate (R08639, EC 5.4.2.2). Catalysed by phosphoglucomutase: HO273_08645; phosphomannomutase / phosphoglucomutase: HO273_04680.

## Further reactions
D-Glucose 1-phosphate => UDP-glucose. UTP + D-Glucose 1-phosphate <=> Diphosphate + UDP-glucose (R00289, EC 2.7.7.9). Catalysed by UTP--glucose-1-phosphate uridylyltransferase: galU (HO273_06900).
D-Glucose 1-phosphate => CDP-glucose. CTP + D-Glucose 1-phosphate <=> Diphosphate + CDP-glucose (R00956, EC 2.7.7.33). Catalysed by glucose-1-phosphate cytidylyltransferase: rfbF (HO273_07610).
D-Glucose => D-Glucose 6-phosphate. ATP + D-Glucose <=> ADP + D-Glucose 6-phosphate (R00299, EC 2.7.1.2). Catalysed by glucokinase: glk (HO273_06350).
D-Glucose 6-phosphate <=> D-Fructose 6-phosphate (R00771, EC 5.3.1.9). Catalysed by glucose-6-phosphate isomerase: pgi (HO273_02345).
alpha-Maltose 1-phosphate => Amylose. alpha-Maltose 1-phosphate + Amylose(n) <=> Orthophosphate + Amylose(n+2) (R09994, EC 2.4.99.16). Catalysed by starch synthase (maltosyl-transferring): HO273_04470.
Cellobiose => D-Glucose. Cellobiose + H2O <=> 2 D-Glucose (R00306, EC 3.2.1.21). Catalysed by beta-glucosidase: HO273_09590.
Cellodextrin => Cellobiose + D-Glucose. Cellodextrin + (n-2) H2O <=> (n-2) D-Glucose + Cellobiose (R02887, EC 3.2.1.21). Catalysed by beta-glucosidase: HO273_09590.
Starch <=> Dextrin + Maltose (R02112, EC 3.2.1.1). Catalysed by maltose alpha-D-glucosyltransferase / alpha-amylase: treS (HO273_04465).
Maltose <=> alpha,alpha-Trehalose (R01557, EC 5.4.99.16). Catalysed by maltose alpha-D-glucosyltransferase / alpha-amylase: treS.
Maltose => D-Glucose + Amylose. Amylose + n D-Glucose <=> n Maltose (R05196, EC 2.4.1.25). Catalysed by 4-alpha-glucanotransferase: HO273_04450; 4-alpha-glucanotransferase: HO273_02325.
Maltodextrin => Maltose. Maltodextrin + H2O <=> Maltose (R11262, EC 3.2.1.1). Catalysed by maltose alpha-D-glucosyltransferase / alpha-amylase: treS.
UDP-glucose => Cellulose. UDP-glucose + Cellulose <=> UDP + Cellulose (R02889, EC 2.4.1.12). Catalysed by cellulose synthase (UDP-forming): bcsA (HO273_03635).
beta-D-Glucoside => D-Glucose. beta-D-Glucoside + H2O <=> D-Glucose + ROH (R03527, EC 3.2.1.21). Catalysed by beta-glucosidase: HO273_09590.

## Compounds on the reference map, across all species
UDP-glucose; D-Glucose; D-Fructose 6-phosphate; Sucrose; D-Glucose 6-phosphate; D-Fructose; D-Glucose 1-phosphate; Cellobiose; Maltose; Isomaltose; Starch; Dextran; GDP-glucose; ADP-glucose; CDP-glucose; beta-D-Glucose 1-phosphate; alpha,alpha'-Trehalose 6-phosphate; Amylose; Dextrin; Cellulose; beta-D-Glucoside; 1,3-beta-D-Glucan; Cyclomaltodextrin; alpha,alpha-Trehalose; alpha-D-Glucose 1,6-bisphosphate; Levanbiose; Cellodextrin; Maltodextrin; Sucrose 6'-phosphate; Maltose 6'-phosphate; (2,1-beta-D-Fructosyl)n; 6-Phospho-beta-D-glucosyl-(1,4)-D-glucose; 3-Ketosucrose; Levan; 1-alpha-D-[(1->4)-alpha-D-Glucosyl](n-1)-alpha-D-glucopyranoside; Sucrose 6-phosphate; alpha-Maltose 1-phosphate

## Modules complete in this genome
Trehalose biosynthesis, D-glucose-1P => trehalose (M00565)
Glycogen biosynthesis, glucose-1P => glycogen/starch (M00854)

## Related pathways
Glycolysis / Gluconeogenesis; Amino sugar and nucleotide sugar metabolism
